A KEGG organism pathway
Organism: Sodalis praecaptivus (Prokaryotes > Bacteria > Enterobacteria > Sodalis)
The steps and any description are KEGG's general ones. This genome's genes are matched to them by orthology.

[Reaction sequence 1]
(1) L-Valine <=> 3-Methyl-2-oxobutanoic acid. L-Valine + 2-Oxoglutarate <=> 3-Methyl-2-oxobutanoic acid + L-Glutamate (R01214, EC 2.6.1.42). Catalysed by branched-chain amino acid aminotransferase: ilvE (Sant_0279).
(2) 3-Methyl-2-oxobutanoic acid => 2-Dehydropantoate. 5,10-Methylenetetrahydrofolate + 3-Methyl-2-oxobutanoic acid + H2O <=> Tetrahydrofolate + 2-Dehydropantoate (R01226, EC 2.1.2.11). Catalysed by 3-methyl-2-oxobutanoate hydroxymethyltransferase: panB (Sant_3309).
(3) 2-Dehydropantoate <=> (R)-Pantoate. (R)-Pantoate + NADP+ <=> 2-Dehydropantoate + NADPH + H+ (R02472, EC 1.1.1.169). Catalysed by 2-dehydropantoate 2-reductase: Sant_0517, Sant_2226, panE (Sant_3012).
(4) New starting compound: L-Aspartate => beta-Alanine. L-Aspartate <=> beta-Alanine + CO2 (R00489, EC 4.1.1.11). Catalysed by aspartate 1-decarboxylase: panD (Sant_3311).
(5) (R)-Pantoate + beta-Alanine => Pantothenate. ATP + (R)-Pantoate + beta-Alanine <=> AMP + Diphosphate + Pantothenate (R02473, EC 6.3.2.1). Catalysed by pantoate--beta-alanine ligase: panC (Sant_3310).

[Reaction sequence 2]
(1) Pantothenate => D-4'-Phosphopantothenate. ATP + Pantothenate <=> ADP + D-4'-Phosphopantothenate (R03018, EC 2.7.1.33). Catalysed by type I pantothenate kinase: coaA (Sant_3935).
(2) D-4'-Phosphopantothenate => (R)-4'-Phosphopantothenoyl-L-cysteine. CTP + D-4'-Phosphopantothenate + L-Cysteine <=> CMP + Diphosphate + (R)-4'-Phosphopantothenoyl-L-cysteine (R04231, EC 6.3.2.5). Catalysed by phosphopantothenoylcysteine decarboxylase / phosphopantothenate---cysteine ligase: dfp (Sant_4020).
(3) (R)-4'-Phosphopantothenoyl-L-cysteine => Pantetheine 4'-phosphate. (R)-4'-Phosphopantothenoyl-L-cysteine <=> Pantetheine 4'-phosphate + CO2 (R03269, EC 4.1.1.36). Catalysed by phosphopantothenoylcysteine decarboxylase / phosphopantothenate---cysteine ligase: dfp.
(4) Pantetheine 4'-phosphate <=> Dephospho-CoA. ATP + Pantetheine 4'-phosphate <=> Diphosphate + Dephospho-CoA (R03035, EC 2.7.7.3). Catalysed by pantetheine-phosphate adenylyltransferase: coaD (Sant_4015).
(5) Dephospho-CoA => CoA. ATP + Dephospho-CoA <=> ADP + CoA (R00130, EC 2.7.1.24). Catalysed by dephospho-CoA kinase: coaE (Sant_3340).

[Further reactions]
* 3-Aminopropanal => beta-Alanine. 3-Aminopropanal + NAD+ + H2O <=> beta-Alanine + NADH + H+ (R00904, EC 1.2.1.3). Catalysed by aldehyde dehydrogenase (NAD+): Sant_0684, Sant_P0356.
* Pantetheine 4'-phosphate <=> Dephospho-CoA. Dephospho-CoA + H2O <=> Pantetheine 4'-phosphate + AMP (R03036, EC 3.6.1.9). Catalysed by nucleoside triphosphate diphosphatase: mazG (Sant_3263).
* CoA + Apo-[acyl-carrier protein] => Acyl-carrier protein + Adenosine 3',5'-bisphosphate. CoA + Apo-[acyl-carrier protein] <=> Adenosine 3',5'-bisphosphate + Acyl-carrier protein (R01625, EC 2.7.8.7). Catalysed by holo-[acyl-carrier protein] synthase: acpS (Sant_1102).
* Acyl-carrier protein => Pantetheine 4'-phosphate + Apo-[acyl-carrier protein]. Acyl-carrier protein + H2O <=> Pantetheine 4'-phosphate + Apo-[acyl-carrier protein] (R01623, EC 3.1.4.14). Catalysed by acyl carrier protein phosphodiesterase: Sant_3031.
* Pyruvate => (S)-2-Acetolactate. (S)-2-Acetolactate + CO2 <=> 2 Pyruvate (R00226, EC 2.2.1.6). Catalysed by acetolactate synthase I/II/III large subunit: ilvG (Sant_0277), Sant_1602, Sant_2239, ilvI (Sant_3365); acetolactate synthase I/III small subunit: ilvH (Sant_3364); acetolactate synthase II small subunit: ilvM (Sant_0278).
* (S)-2-Acetolactate => (R)-2,3-Dihydroxy-3-methylbutanoate. (R)-2,3-Dihydroxy-3-methylbutanoate + NADP+ <=> (S)-2-Acetolactate + NADPH + H+ (R04439, EC 1.1.1.86). Catalysed by ketol-acid reductoisomerase: ilvC (Sant_0283).
* (R)-2,3-Dihydroxy-3-methylbutanoate => 3-Methyl-2-oxobutanoic acid. (R)-2,3-Dihydroxy-3-methylbutanoate <=> 3-Methyl-2-oxobutanoic acid + H2O (R04441, EC 4.2.1.9). Catalysed by dihydroxy-acid dehydratase: ilvD (Sant_0280).
* 3-Ureidopropionate => beta-Alanine. 3-Ureidopropionate + H2O <=> beta-Alanine + CO2 + Ammonia (R00905, EC 3.5.1.6). Catalysed by beta-ureidopropionase / N-carbamoyl-L-amino-acid hydrolase: Sant_1760, Sant_P0040, Sant_P0347.
* Pantetheine => Pantetheine 4'-phosphate. ATP + Pantetheine <=> ADP + Pantetheine 4'-phosphate (R02971, EC 2.7.1.33). Catalysed by type I pantothenate kinase: coaA.
* N-((R)-Pantothenoyl)-L-cysteine => (R)-4'-Phosphopantothenoyl-L-cysteine. ATP + N-((R)-Pantothenoyl)-L-cysteine <=> ADP + (R)-4'-Phosphopantothenoyl-L-cysteine (R04391, EC 2.7.1.33). Catalysed by type I pantothenate kinase: coaA.

[Compounds on the reference map, across all species]
CoA; Pyruvate; L-Aspartate; Adenosine 3',5'-bisphosphate; L-Cysteine; beta-Alanine; Uracil; 3-Methyl-2-oxobutanoic acid; L-Valine; Acyl-carrier protein; 5,6-Dihydrouracil; (R)-Pantoate; Spermine; Pantetheine; Pantothenate; Dephospho-CoA; 2-Dehydropantoate; (R)-4-Dehydropantoate; (R)-3,3-Dimethylmalate; Pantetheine 4'-phosphate; 3-Ureidopropionate; D-4'-Phosphopantothenate; Apo-[acyl-carrier protein]; N-((R)-Pantothenoyl)-L-cysteine; (R)-2,3-Dihydroxy-3-methylbutanoate; (R)-4'-Phosphopantothenoyl-L-cysteine; 3-Aminopropanal; Pantothenol; (S)-2-Acetolactate; (R)-4-Phosphopantoate

Name of this pathway: Pantothenate and CoA biosynthesis - Sodalis praecaptivus
KEGG pathway sod00770
Class: Metabolism > Metabolism of cofactors and vitamins

[Modules complete in this genome]
* Valine/isoleucine biosynthesis, pyruvate => valine / 2-oxobutanoate => isoleucine (M00019)
* Pantothenate biosynthesis, valine/L-aspartate => pantothenate (M00119)
* Coenzyme A biosynthesis, pantothenate => CoA (M00120)

[Related pathways]
* Glycolysis / Gluconeogenesis; Pyrimidine metabolism; Alanine, aspartate and glutamate metabolism; Cysteine and methionine metabolism; Arginine and proline metabolism; beta-Alanine metabolism; Propanoate metabolism
